L-proline degradation into L-glutamate in Paragemmobacter aquarius

Class: Amino-acid degradation. Proteins placed by automatic annotation (unreviewed entries).

Sub-pathway: L-glutamate from L-proline
Step 2 of 2: L-glutamate gamma-semialdehyde dehydrogenase (EC 1.2.1.88); proline dehydrogenase (EC 1.5.5.2). Genes: HYN69_11935 (A0A2S0UMS8)
  L-glutamate 5-semialdehyde + NAD(+) + H2O = L-glutamate + NADH + 2 H(+) [RHEA:30235]
  L-proline + a quinone = (S)-1-pyrroline-5-carboxylate + a quinol + H(+) [RHEA:23784]
